Pathway: Oxidative phosphorylation - Bacillus stercoris
KEGG pathway bstr00190
Organism: Bacillus stercoris (Prokaryotes > Bacteria > Bacilli > Bacillus)
The steps and any description are KEGG's general ones. This genome's genes are matched to them by orthology.
Class: Metabolism > Energy metabolism

[Reactions]
  Succinate + Quinone => Fumarate + Hydroquinone. Quinone + Succinate <=> Hydroquinone + Fumarate (R02164, EC 1.3.5.1). Catalysed by succinate dehydrogenase flavoprotein subunit: sdhA (QI003_17400); succinate dehydrogenase iron-sulfur subunit: sdhB (QI003_17395); succinate dehydrogenase cytochrome b subunit: sdhC (QI003_17405).

[Other genes on the map]
  ndh (QI003_06625): NAD(P)/FAD-dependent oxidoreductase [K03885; EC 1.6.5.9]
  yumB (QI003_19415): NAD(P)/FAD-dependent oxidoreductase [K03885; EC 1.6.5.9]
  yutJ (QI003_19465): NAD(P)/FAD-dependent oxidoreductase [K03885; EC 1.6.5.9]
  QI003_11200: ubiquinol-cytochrome c reductase iron-sulfur subunit [K03886; EC 7.1.1.8]
  QI003_14630: ubiquinol-cytochrome c reductase iron-sulfur subunit [K03886; EC 7.1.1.8]
  qcrB (QI003_11195): menaquinol-cytochrome c reductase cytochrome b subunit [K03887; EC 7.1.1.8]
  qcrB (QI003_14625): menaquinol-cytochrome c reductase cytochrome b subunit [K03887; EC 7.1.1.8]
  QI003_11190: c-type cytochrome [K03888; EC 7.1.1.8]
  QI003_14620: c-type cytochrome [K03888; EC 7.1.1.8]
  cyoE (QI003_08035): heme o synthase [K02257; EC 2.5.1.141]
  ctaF (QI003_08055): cytochrome c oxidase subunit IVB [K02277; EC 7.1.1.9]
  ctaE (QI003_08050): cytochrome c oxidase subunit III [K02276; EC 7.1.1.9]
  ctaD (QI003_08045): cytochrome c oxidase subunit I [K02274; EC 7.1.1.9]
  coxB (QI003_08040): cytochrome c oxidase subunit II [K02275; EC 7.1.1.9]
  ctaA (QI003_08030): heme A synthase CtaA [K02259; EC 1.17.99.9]
  qoxD (QI003_22560): cytochrome aa3 quinol oxidase subunit IV [K02829; EC 7.1.1.5]
  qoxC (QI003_22565): cytochrome aa3 quinol oxidase subunit III [K02828; EC 7.1.1.5]
  qoxB (QI003_22570): cytochrome aa3 quinol oxidase subunit I [K02827; EC 7.1.1.5]
  qoxA (QI003_22575): cytochrome aa3 quinol oxidase subunit II [K02826; EC 7.1.1.5]
  cydA (QI003_22905): cytochrome ubiquinol oxidase subunit I [K00425; EC 7.1.1.7]
  ythA (QI003_18565): cytochrome ubiquinol oxidase subunit I [K00425; EC 7.1.1.7]
  cydB (QI003_22900): cytochrome d ubiquinol oxidase subunit II [K00426; EC 7.1.1.7]
  ythB (QI003_18570): cytochrome d ubiquinol oxidase subunit II [K00426; EC 7.1.1.7]
  atpA (QI003_21910): F0F1 ATP synthase subunit alpha [K02111; EC 7.1.2.2, 7.2.2.1]
  atpD (QI003_21900): F0F1 ATP synthase subunit beta [K02112; EC 7.1.2.2, 7.2.2.1]
  atpG (QI003_21905): ATP synthase F1 subunit gamma [K02115]
  atpH (QI003_21915): F0F1 ATP synthase subunit delta [K02113]
  atpC (QI003_21895): F0F1 ATP synthase subunit epsilon [K02114]
  atpB (QI003_21930): F0F1 ATP synthase subunit A [K02108]
  atpF (QI003_21920): F0F1 ATP synthase subunit B [K02109]
  atpE (QI003_21925): F0F1 ATP synthase subunit C [K02110]
  ppaC (QI003_23930): manganese-dependent inorganic pyrophosphatase [K15986; EC 3.6.1.1]
  ppaX (QI003_20960): pyrophosphatase PpaX [K06019; EC 3.6.1.1]

[Modules complete in this genome]
  Cytochrome bc1 complex respiratory unit (M00151)
  Cytochrome c oxidase, prokaryotes (M00155)
  Cytochrome aa3-600 menaquinol oxidase (M00416)
  F-type ATPase, prokaryotes and chloroplasts (M00157)
